Molybdopterin biosynthesis in Tricholaema leucomelas

Class: Cofactor biosynthesis. Proteins placed by automatic annotation (unreviewed entries).

Member: molybdopterin molybdotransferase (EC 2.10.1.1); molybdopterin adenylyltransferase (EC 2.7.7.75). Genes: Gphn (TRILEU_R07280, A0A852IPL4)
  adenylyl-molybdopterin + molybdate = Mo-molybdopterin + AMP + H(+) [RHEA:35047]
  molybdopterin + ATP + H(+) = adenylyl-molybdopterin + diphosphate [RHEA:31331]
Other members. Genes: Mocs1 (TRILEU_R02760, A0A852IV66), Mocs2_1 (TRILEU_R15979, A0A852J135)
